Organism: Gordonia iterans. Proteins placed by automatic annotation (unreviewed entries).

Sub-pathway: FAD from FMN
Step 1 of 1: FAD synthase (EC 2.7.7.2); riboflavin kinase (EC 2.7.1.26). Genes: C6V83_09320 (A0A2S0KFJ7)
  FMN + ATP + H(+) = FAD + diphosphate [RHEA:17237]
  riboflavin + ATP = FMN + ADP + H(+) [RHEA:14357]

Pathway: FAD biosynthesis (cofactor biosynthesis) in Gordonia iterans.
